vernolate biosynthesis II

Organism: Quercus suber
Source: CorkoakCyc enzyme list, placed on PMN pathways by enzyme name (computationally predicted pathway/genome database)

Reaction steps:
1. 1-palmitoyl-2-linoleoyl-phosphatidylcholine + a reduced [NADPH-hemoprotein reductase] + dioxygen => 1-palmitoyl-2-vernoloyl-phosphatidylcholine + an oxidized [NADPH-hemoprotein reductase] + H2O (EC 1.14.14.M33; RXN-11671)
   enzyme: linoleate epoxidase, encoded by LOC112025697, LOC112025698, LOC112026350, LOC112026531, LOC111983145, LOC111996820, LOC111997224, LOC112033928, LOC112015396, LOC112039304, LOC112039305, LOC112001422

Genes (12): LOC112025697, LOC112025698, LOC112026350, LOC112026531, LOC111983145, LOC111996820, LOC111997224, LOC112033928, LOC112015396, LOC112039304, LOC112039305, LOC112001422

Identifier: PWY-7634
Synonyms: vernolic acid biosynthesis II
Pathway class: Vernolate Biosynthesis
Linked pathways: a [glycerolipid]-linoleate -> linoleate biosynthesis I (plants)
Expected taxonomic range: Viridiplantae
Expected taxonomic range: Viridiplantae
References: PMID 8267615, 8489257, 11842164, 9572738

Summary (from the reference record of this pathway):
General Background Vernolate (vernolic acid) is an unusual fatty acid with an 18-carbon chain that contains a cis double bond at position 9 and an epoxy group at positions 12-13. This unusual fatty acid is found in high concentration (from 60 up to 75%) in seed oils of several Asteraceae genera, including Stokesia, Vernonia, and Crepis [PMID 7033990], as well as certain Euphorbiaceae species such as Euphorbia lagascae and Bernardia pulchella. Small amount of vernolate and related epoxy fatty acids are also found in Avena sativa (white oat) [PMID 18707115]. Epoxy fatty acids are valuable products and are widely used as plastisizers. The ability of the epoxy group to crosslink makes vernolate-containing oils useful in adhesives and coating materials such as paint. It can also be used as a precursor of monomeric components of nylon-11 and nylon-12. Several types of enzymes have been reported to catalyze the synthesis of vernolate from linoleate. In Crepis palaestina a fatty acid desaturase-like enzyme is responsible for the epoxidation (see vernolate biosynthesis I) [PMID 9572738]. In the plant Euphorbia lagascae two different enzymes have been described - a peroxygenase that can epoxidize free linoleate to generate vernolate [PMID 8267615, 21784965] (see vernolate biosynthesis III), and a cytochrome P450 enzyme (this pathway). About This Pathway The cytochrome P450 has been reported to act on linoleate bound to phosphatidylcholine [PMID 8489257] as well as on free linoleate [PMID 8267615]. A cDNA encoding the enzyme, CYP726A1, was isolated from Euphorbia lagascae and heterologously expressed in yeast, confirming its proposed activity [PMID 11842164]. Its epoxygenase activity was demonstrated in an in vitro enzyme assay with the labeled substrate sn-1-palmitoyl-sn-2-[1[14C]linoleoyl-phosphatidylcholine. The epoxygenase activity was also demonstrated in an in vivo assay of the transgenic yeast cells when the growth medium was supplied with either linoleate or α-linolenate [PMID 11842164].
